Bacillus anthracis STI-1
========================

Carbohydrate-active enzymes of this genome, by CAZy family (locus or protein name [GenBank protein]).
Taxonomy ID: 1392
Lineage: cellular organisms; Bacteria; Bacillati; Bacillota; Bacilli; Caryophanales; Bacillaceae; Bacillus; Bacillus cereus group
Glycoside Hydrolases (GH) in 26 proteins; GlycosylTransferases (GT) in 47 proteins; Polysaccharide Lyases (PL) in 1 proteins; Carbohydrate Esterases (CE) in 12 proteins; Auxiliary Activitys (AA) in 2 proteins; Carbohydrate-Binding Modules (CBM) in 13 proteins

GH4
  DH23_5292 [AIK11417.1]
GH8
  DH23_2600 [AIK08725.1]
GH13
  DH23_0619 [AIK06745.1]
  DH23_3449 [AIK09574.1]
  DH23_1121 [AIK07247.1]
  DH23_4117 [AIK10242.1]
  DH23_0358 [AIK06484.1]
GH18
  DH23_3745 [AIK09870.1]
  DH23_3382 (fragment) [AIK09507.1]
GH18+CBM2
  DH23_0373 [AIK06499.1]
GH18+GT2+CE4
  DH23_3381 (fragment) [AIK09506.1]
GH23
  DH23_1648 [AIK07774.1]
  DH23_PX0105 [AIK11818.1]
GH25
  DH23_3401 [AIK09526.1]
  DH23_2732 [AIK08857.1]
  DH23_0474 [AIK06600.1]
GH32
  DH23_0740 [AIK06866.1]
GH73
  DH23_1755 [AIK07881.1]
GH113
  DH23_3228 [AIK09353.1]
GH126
  DH23_5306 [AIK11431.1]
GHnc
  DH23_1906 [AIK08032.1]
GT1
  DH23_2568 [AIK08693.1]
  DH23_2015 [AIK08141.1]
GT2
  DH23_5528 [AIK11653.1]
  DH23_2204 [AIK08329.1]
  DH23_PX0122 [AIK11835.1]
  DH23_1642 (probable fragment) [AIK07768.1]
  DH23_5534 [AIK11659.1]
  DH23_1173 [AIK07299.1]
  DH23_0265 (fragment) [AIK06391.1]
  DH23_1554 [AIK07680.1]
  DH23_1635 (probable fragment) [AIK07761.1]
  DH23_1178 [AIK07304.1]
  DH23_3386 (fragment) [AIK09511.1]
  DH23_5326 (fragment) [AIK11451.1]
  DH23_3385 (fragment) [AIK09510.1]
GT2+GT2
  DH23_2940 [AIK09065.1]
  DH23_2938 [AIK09063.1]
  DH23_3478 [AIK09603.1]
  DH23_2942 [AIK09067.1]
  DH23_0496 [AIK06622.1]
  DH23_0492 [AIK06618.1]
GT4
  DH23_5367 [AIK11492.1]
  DH23_5521 [AIK11646.1]
  DH23_0266 [AIK06392.1]
  DH23_4879 [AIK11004.1]
  DH23_1498 [AIK07624.1]
  DH23_5368 [AIK11493.1]
  DH23_5364 (fragment) [AIK11489.1]
  DH23_1556 (fragment) [AIK07682.1]
  DH23_1555 (fragment) [AIK07681.1]
GT4+GT4
  DH23_5363 [AIK11488.1]
GT5
  DH23_4983 [AIK11108.1]
GT26
  DH23_5520 [AIK11645.1]
  DH23_2792 [AIK08917.1]
GT28
  DH23_3939 [AIK10064.1]
  DH23_4354 [AIK10479.1]
  DH23_0499 [AIK06625.1]
GT35
  DH23_4982 [AIK11107.1]
GT51
  DH23_5471 [AIK11596.1]
  DH23_2269 [AIK08394.1]
  DH23_0531 [AIK06657.1]
  DH23_1035 [AIK07161.1]
  DH23_1512 [AIK07638.1]
  DH23_1416 [AIK07542.1]
GTnc
  DH23_3474 (probable fragment) [AIK09599.1]
  DH23_1640 [AIK07766.1]
PLnc
  DH23_5362 [AIK11487.1]
CE4
  DH23_0414 [AIK06540.1]
  DH23_1896 [AIK08022.1]
  DH23_3834 [AIK09959.1]
  DH23_1911 [AIK08037.1]
  DH23_2863 [AIK08988.1]
  DH23_5287 [AIK11412.1]
  DH23_0146 [AIK06272.1]
  DH23_1774 [AIK07900.1]
  DH23_3574 [AIK09699.1]
CE9
  DH23_4158 [AIK10283.1]
CE14
  DH23_1497 [AIK07623.1]
AA10
  DH23_2753 [AIK08878.1]
AA10+CBM5
  DH23_2720 [AIK08845.1]
CBM34+GH13
  DH23_4116 [AIK10241.1]
CBM41+CBM48+GH13
  DH23_2656 [AIK08781.1]
CBM48+GH13
  DH23_4986 [AIK11111.1]
CBM50
  DH23_1442 [AIK07568.1]
  DH23_1449 [AIK07575.1]
  DH23_4534 [AIK10659.1]
CBM50+CBM50
  DH23_3785 [AIK09910.1]
CBM50+CBM50+GH18
  DH23_3563 [AIK09688.1]
CBM68+CBM48+GH13
  DH23_4815 [AIK10940.1]